# O-Antigen nucleotide sugar biosynthesis - Enterococcus montenegrensis
KEGG pathway ems00541
Organism: Enterococcus montenegrensis (Prokaryotes > Bacteria > Bacilli > Enterococcus)
Derived from the reference map by orthology, which does not show that the pathway is active here.
Only part of this genome's gene assignments is listed here.
Class: Metabolism > Glycan biosynthesis and metabolism

## Reactions
- UDP-N-acetyl-alpha-D-glucosamine <=> UDP-N-acetyl-D-mannosamine (R00420, EC 5.1.3.14). Catalysed by UDP-N-acetylglucosamine 2-epimerase (non-hydrolysing): wecB (P3T75_05755).
- N-Acetylneuraminate => N-Acetyl-D-mannosamine. N-Acetylneuraminate <=> N-Acetyl-D-mannosamine + Pyruvate (R01811, EC 4.1.3.3). Catalysed by N-acetylneuraminate lyase: P3T75_00980.
- D-Glucose 1-phosphate <=> UDP-glucose. UTP + D-Glucose 1-phosphate <=> Diphosphate + UDP-glucose (R00289, EC 2.7.7.9). Catalysed by UTP--glucose-1-phosphate uridylyltransferase: galU (P3T75_08790).
- N-Acetyl-alpha-D-glucosamine 1-phosphate => UDP-N-acetyl-alpha-D-glucosamine. UTP + N-Acetyl-alpha-D-glucosamine 1-phosphate <=> Diphosphate + UDP-N-acetyl-alpha-D-glucosamine (R00416, EC 2.7.7.23). Catalysed by bifunctional UDP-N-acetylglucosamine pyrophosphorylase / glucosamine-1-phosphate N-acetyltransferase: glmU (P3T75_12480).
